Pyridoxal 5'-phosphate salvage in Streptomyces ferrugineus

Class: Cofactor metabolism. Proteins placed by automatic annotation (unreviewed entries).

Sub-pathway: pyridoxal 5'-phosphate from pyridoxine 5'-phosphate
Step 1 of 1: pyridoxal 5'-phosphate synthase (EC 1.4.3.5). Genes: pdxH (IM697_04020, A0A7M2SYL5)
  pyridoxine 5'-phosphate + O2 = pyridoxal 5'-phosphate + H2O2 [RHEA:15149]
  pyridoxamine 5'-phosphate + O2 + H2O = pyridoxal 5'-phosphate + H2O2 + NH4(+) [RHEA:15817]
